Pyrimidine metabolism - Corynebacterium pseudopelargi
KEGG pathway cpso00240
Organism: Corynebacterium pseudopelargi (Prokaryotes > Bacteria > Actinomycetota > Corynebacterium)
Projected from a reference pathway through KEGG orthologs, so not all of it need apply to this organism.
Class: Metabolism > Nucleotide metabolism

## Pyrimidine deoxyribonucleotide biosynthesis, UDP => dTTP (module M00938, complete in this genome)
1. UDP => dUDP. dUDP + Thioredoxin disulfide + H2O <=> Thioredoxin + UDP (R02018, EC 1.17.4.1). Catalysed by ribonucleoside-diphosphate reductase alpha chain: nrdE2 (CPPEL_02325); ribonucleoside-diphosphate reductase beta chain: nrdF2 (CPPEL_02335).
2. dUDP <=> dUTP. ATP + dUDP <=> ADP + dUTP (R02331, EC 2.7.4.6). Catalysed by nucleoside-diphosphate kinase: ndk (CPPEL_02705).
3. dUTP => dUMP. dUTP + H2O <=> dUMP + Diphosphate (R02100, EC 3.6.1.23). Catalysed by dUTP diphosphatase: dut1 (CPPEL_02965), dut2 (CPPEL_05015).
4. dUMP => dTMP. dUMP + 5,10-Methylenetetrahydrofolate <=> Dihydrofolate + dTMP (R02101, EC 2.1.1.45). Catalysed by thymidylate synthase: thyA (CPPEL_07985). Alternatively: 5,10-Methylenetetrahydrofolate + dUMP + NADPH + H+ <=> Tetrahydrofolate + dTMP + NADP+ (R06613, EC 2.1.1.148). Catalysed by thymidylate synthase (FAD): thyX (CPPEL_04750).
5. dTMP => dTDP. ATP + dTMP <=> ADP + dTDP (R02094, EC 2.7.4.9). Catalysed by dTMP kinase: tmk (CPPEL_08605).
6. dTDP <=> dTTP. ATP + dTDP <=> ADP + dTTP (R02093, EC 2.7.4.6). Catalysed by nucleoside-diphosphate kinase: ndk.

## Deoxyribonucleotide biosynthesis, ADP/GDP/CDP/UDP => dATP/dGTP/dCTP/dUTP (module M00053, complete in this genome)
1. ADP => dADP. dADP + Thioredoxin disulfide + H2O <=> Thioredoxin + ADP (R02017, EC 1.17.4.1). Catalysed by ribonucleoside-diphosphate reductase alpha chain: nrdE2; ribonucleoside-diphosphate reductase beta chain: nrdF2.
2. dADP => dATP. ATP + dADP <=> ADP + dATP (R01137, EC 2.7.4.6). Catalysed by nucleoside-diphosphate kinase: ndk.
3. New starting compound: GDP => dGDP. dGDP + Thioredoxin disulfide + H2O <=> GDP + Thioredoxin (R02019, EC 1.17.4.1). Catalysed by ribonucleoside-diphosphate reductase alpha chain: nrdE2; ribonucleoside-diphosphate reductase beta chain: nrdF2.
4. dGDP => dGTP. ATP + dGDP <=> ADP + dGTP (R01857, EC 2.7.4.6). Catalysed by nucleoside-diphosphate kinase: ndk.
5. New starting compound: CDP => dCDP. dCDP + Thioredoxin disulfide + H2O <=> Thioredoxin + CDP (R02024, EC 1.17.4.1). Catalysed by ribonucleoside-diphosphate reductase alpha chain: nrdE2; ribonucleoside-diphosphate reductase beta chain: nrdF2.
6. dCDP <=> dCTP. ATP + dCDP <=> ADP + dCTP (R02326, EC 2.7.4.6). Catalysed by nucleoside-diphosphate kinase: ndk.
7. New starting compound: UDP => dUDP. Reaction R02018 (nrdE2, nrdF2), as in step 1 of module M00938.
8. dUDP <=> dUTP. Reaction R02331 (ndk), as in step 2 of module M00938.

## De novo pyrimidine biosynthesis, glutamine (+ PRPP) => UMP (module M00051, partly present)
1. L-Glutamine => Carbamoyl phosphate. 2 ATP + L-Glutamine + HCO3- + H2O <=> 2 ADP + Orthophosphate + L-Glutamate + Carbamoyl phosphate (R00575, EC 6.3.5.5). Catalysed by carbamoyl-phosphate synthase large subunit: carB (CPPEL_05350); carbamoyl-phosphate synthase small subunit: carA2 (CPPEL_05345).
2. Carbamoyl phosphate => N-Carbamoyl-L-aspartate. Carbamoyl phosphate + L-Aspartate <=> Orthophosphate + N-Carbamoyl-L-aspartate (R01397, EC 2.1.3.2). Catalysed by aspartate carbamoyltransferase catalytic subunit: pyrB (CPPEL_05335).
3. N-Carbamoyl-L-aspartate <=> (S)-Dihydroorotate. (S)-Dihydroorotate + H2O <=> N-Carbamoyl-L-aspartate (R01993, EC 3.5.2.3). Catalysed by dihydroorotase: pyrC (CPPEL_05340).
4. (S)-Dihydroorotate <=> Orotate. (S)-Dihydroorotate + Quinone <=> Orotate + Hydroquinone (R01868, EC 1.3.5.2). Catalysed by dihydroorotate dehydrogenase: pyrD (CPPEL_05690).
5. Orotate + 5-Phospho-alpha-D-ribose 1-diphosphate <=> Orotidine 5'-phosphate. Orotidine 5'-phosphate + Diphosphate <=> Orotate + 5-Phospho-alpha-D-ribose 1-diphosphate (R01870, EC 2.4.2.10). Catalysed by orotate phosphoribosyltransferase: pyrE (CPPEL_01245).
6. Orotidine 5'-phosphate => UMP. Orotidine 5'-phosphate <=> UMP + CO2 (R00965, EC 4.1.1.23). Catalysed by orotidine-5'-phosphate decarboxylase: CPPEL_05355.

## Pyrimidine ribonucleotide biosynthesis, UMP => UDP/UTP,CDP/CTP (module M00052, partly present)
1. UMP <=> UDP. ATP + UMP <=> ADP + UDP (R00158, EC 2.7.4.22). Catalysed by uridylate kinase: pyrH (CPPEL_04435).
2. UDP <=> UTP. ATP + UDP <=> ADP + UTP (R00156, EC 2.7.4.6). Catalysed by nucleoside-diphosphate kinase: ndk.
3. UTP => CTP. Reaction R00571 or R00573. No gene is listed for this step.
4. CTP <=> CDP. ATP + CDP <=> ADP + CTP (R00570, EC 2.7.4.6). Catalysed by nucleoside-diphosphate kinase: ndk.

## Further reactions
  Uracil => UMP. UMP + Diphosphate <=> Uracil + 5-Phospho-alpha-D-ribose 1-diphosphate (R00966, EC 2.4.2.9). Catalysed by uracil phosphoribosyltransferase: upp (CPPEL_08825); pyrimidine operon attenuation protein / uracil phosphoribosyltransferase: pyrR (CPPEL_05330).
  UMP => Uridine. UMP + H2O <=> Uridine + Orthophosphate (R00963, EC 3.1.3.5). Catalysed by 5'-nucleotidase: nagD (CPPEL_03555).
  Uridine => Uracil. Uridine + H2O <=> Uracil + D-Ribose (R01080, EC 3.2.2.3). Catalysed by inosine/uridine nucleosidase: rihA1 (CPPEL_01580).
  dUMP => dUDP. ATP + dUMP <=> ADP + dUDP (R02098, EC 2.7.4.9). Catalysed by dTMP kinase: tmk.
  dUMP => Deoxyuridine. dUMP + H2O <=> Deoxyuridine + Orthophosphate (R02102, EC 3.1.3.5). Catalysed by 5'-nucleotidase: nagD.
  dTMP => Thymidine. dTMP + H2O <=> Thymidine + Orthophosphate (R01569, EC 3.1.3.5). Catalysed by 5'-nucleotidase: nagD.
  dTTP => dTMP. dTTP + H2O <=> dTMP + Diphosphate (R11323, EC 3.6.1.-). Catalysed by nucleoside triphosphate pyrophosphatase: yceF (CPPEL_08750).
  UTP => UMP. UTP + H2O <=> UMP + Diphosphate (R00662, EC 3.6.1.-). Catalysed by nucleoside triphosphate pyrophosphatase: yceF.
  CTP => CMP. CTP + H2O <=> CMP + Diphosphate (R00515, EC 3.6.1.-). Catalysed by nucleoside triphosphate pyrophosphatase: yceF.
  CMP => Cytidine. CMP + H2O <=> Cytidine + Orthophosphate (R00511, EC 3.1.3.5). Catalysed by 5'-nucleotidase: nagD.
  CMP <=> CDP. ATP + CMP <=> ADP + CDP (R00512, EC 2.7.4.25). Catalysed by CMP/dCMP kinase: cmk (CPPEL_06115).
  dCMP => Deoxycytidine. dCMP + H2O <=> Deoxycytidine + Orthophosphate (R01664, EC 3.1.3.5). Catalysed by 5'-nucleotidase: nagD.
  dCMP <=> dCDP. ATP + dCMP <=> ADP + dCDP (R01665, EC 2.7.4.25). Catalysed by CMP/dCMP kinase: cmk.
  2'-Deoxy-5-hydroxymethylcytidine-5'-diphosphate => 2'-Deoxy-5-hydroxymethylcytidine-5'-triphosphate. 2'-Deoxy-5-hydroxymethylcytidine-5'-diphosphate + ATP <=> 2'-Deoxy-5-hydroxymethylcytidine-5'-triphosphate + ADP (R00139, EC 2.7.4.6). Catalysed by nucleoside-diphosphate kinase: ndk.
  dCTP => dUTP. dCTP + H2O <=> dUTP + Ammonia (R02325, EC 3.5.4.13). Catalysed by dCTP deaminase: dcd (CPPEL_01060).

## Compounds on the reference map, across all species
UDP; DNA; RNA; CMP; CTP; L-Glutamine; UTP; Urea; beta-Alanine; UMP; Uracil; CDP; 5-Phospho-alpha-D-ribose 1-diphosphate; Carbamoyl phosphate; Thymine; Thymidine; 3-Oxopropanoate; dCMP; Orotate; Uridine; (S)-Dihydroorotate; dTDP; dTMP; dUMP; Cytosine; Malonate; 5,6-Dihydrouracil; N-Carbamoyl-L-aspartate; dCTP; dTTP; dUTP; Cytidine; Deoxyuridine; 2-Deoxy-D-ribose 1-phosphate; dCDP; Barbiturate; Deoxycytidine; 3',5'-Cyclic CMP; 3-Hydroxypropanoate; Orotidine 5'-phosphate; Pseudouridine 5'-phosphate; (R)-3-Amino-2-methylpropanoate; dUDP; 3'-UMP; Carbamate; Pseudouridine; Methylmalonate; 2',3'-Cyclic CMP; 2',3'-Cyclic UMP; 5-Methylcytosine; 3-Ureidopropionate; 5-Hydroxymethyldeoxycytidylate; 5-Methylbarbiturate; 3'-CMP; P1,P4-Bis(5'-uridyl) tetraphosphate; 2'-Deoxy-5-hydroxymethylcytidine-5'-diphosphate; 2'-Deoxy-5-hydroxymethylcytidine-5'-triphosphate; 3-Oxo-3-ureidopropanoate; (Z)-3-Ureidoacrylate peracid; (Z)-3-Peroxyaminoacrylate; Aminoacrylate; Ureidoacrylate; 3-Oxo-3-ureidoisobutyrate; (R)-5,6-Dihydrothymine; (R)-3-Ureidoisobutyrate; 3',5'-Cyclic UMP

## Modules complete in this genome
  Deoxyribonucleotide biosynthesis, ADP/GDP/CDP/UDP => dATP/dGTP/dCTP/dUTP (M00053)
  Pyrimidine deoxyribonucleotide biosynthesis, UDP => dTTP (M00938)

## Related pathways
  Pentose phosphate pathway; Arginine biosynthesis; Alanine, aspartate and glutamate metabolism; Valine, leucine and isoleucine degradation; beta-Alanine metabolism
